Hopanoid biosynthesis in Caballeronia choica

Class: Secondary metabolite biosynthesis. Proteins placed by automatic annotation (unreviewed entries).

Other members. Genes: AWB68_04701 (A0A158K1V9)
